MapMan bin: Cell cycle organisation > mitosis and meiosis > meiotic recombination > meiotic exit
Species: Triticum aestivum
Database: MapMan bin assignment (PLAZA 5.0)
Identifier: 13.3.5.6
Parent bin: Cell cycle organisation > mitosis and meiosis > meiotic recombination
Child terms with annotated genes: Cell cycle organisation > mitosis and meiosis > meiotic recombination > meiotic exit > meiotic exit regulator (MS5/TDM1) (8)

Cell cycle organisation > mitosis and meiosis > meiotic recombination > meiotic exit > meiotic exit regulator (MS5/TDM1) (8):
LOC123104609, LOC123104785, LOC123112880, LOC123113068, LOC123122384, LOC123125423, LOC123162105, LOC123169047
